Glycerolipid metabolism in Demequina flava NBRC 105854
Subsystem of EMBL GEMs Demequina flava NBRC 105854, a genome-scale metabolic model of Demequina flava NBRC 105854. It holds 3 reactions and 4 genes.
The model file names no subsystems; reactions are grouped by the subsystem or pathway that their identifiers have in BiGG, VMH, KEGG or MetaCyc, so a group may be only a fragment of its pathway.

1. Alcohol dehydrogenase  glycerol  NADP, EC 1.1.1.72
   D-Glyceraldehyde + H+ + Nicotinamide adenine dinucleotide phosphate - reduced -> Glycerol + Nicotinamide adenine dinucleotide phosphate  (cytosol)
   Genes: WP_061960681.1 or WP_061961614.1

2. Dihydroxyacetone kinase, EC 2.7.1.29
   ATP + Dihydroxyacetone -> ADP + Dihydroxyacetone phosphate + H+  (cytosol)
   Genes: WP_082096312.1

3. D-Glyceraldehyde dehydrogenase, EC 1.2.1.3
   D-Glyceraldehyde + H2O + Nicotinamide adenine dinucleotide -> (R)-Glycerate + 2 H+ + Nicotinamide adenine dinucleotide - reduced  (cytosol)
   Genes: WP_061961153.1